Generation of precursor metabolites and energy

Organism: Setaria viridis
Source: Plant Reactome R-SVI-2961031; GO: generation of precursor metabolites and energy (GO:0006091)

Inferred computationally, by protein orthology, from the curated rice pathway; names of forms and residue numbers follow that pathway's proteins.

Parent pathway: Metabolism and regulation
Contains the pathways:
- Mitochondrial pyruvate metabolism
- TCA cycle (plant)

Members (sub-pathways included) (21): LOC117836304, LOC117838259, LOC117840265, LOC117842744, LOC117843668, LOC117843936, LOC117844405, LOC117844898, LOC117848189, LOC117854932, LOC117857382, LOC117858487, LOC117859754, LOC117860071, LOC117860381, LOC117860513, LOC117862245, LOC117862595, LOC117864388, LOC117865024, SEVIR_7G038300v2